L-proline biosynthesis in Acidomonas methanolica NBRC 104435

Class: Amino-acid biosynthesis. Proteins placed by automatic annotation (unreviewed entries).

Sub-pathway: L-glutamate 5-semialdehyde from L-glutamate
Step 1 of 2: glutamate 5-kinase (EC 2.7.2.11). Genes: proB (Amme_085_040, A0A023D6X0)
  L-glutamate + ATP = L-glutamyl 5-phosphate + ADP [RHEA:14877]

Sub-pathway: L-proline from L-glutamate 5-semialdehyde
Step 1 of 1: pyrroline-5-carboxylate reductase (EC 1.5.1.2). Genes: proC (Amme_006_045, A0A023D175)
  L-proline + NAD(+) = (S)-1-pyrroline-5-carboxylate + NADH + 2 H(+) [RHEA:14105]
  L-proline + NADP(+) = (S)-1-pyrroline-5-carboxylate + NADPH + 2 H(+) [RHEA:14109]
